Caprolactam degradation - Mycolicibacterium boenickei
KEGG pathway mbok00930
Organism: Mycolicibacterium boenickei (Prokaryotes > Bacteria > Actinomycetota > Mycolicibacterium)
Derived from the reference map by orthology, which does not show that the pathway is active here.
Class: Metabolism > Xenobiotics biodegradation and metabolism

[Reactions]
* Cyclohexanone => epsilon-Caprolactone. Cyclohexanone + Oxygen + NADPH + H+ <=> epsilon-Caprolactone + NADP+ + H2O (R02231, EC 1.14.13.22). Catalysed by cyclohexanone monooxygenase: MBOE_23300.
* Adipyl-CoA => 5-Carboxy-2-pentenoyl-CoA. Adipyl-CoA + FAD <=> 5-Carboxy-2-pentenoyl-CoA + FADH2 (R06943, EC 1.3.99.-). Catalysed by acyl-CoA dehydrogenase: MBOE_53210.
* 5-Carboxy-2-pentenoyl-CoA => (3S)-3-Hydroxyadipyl-CoA. 5-Carboxy-2-pentenoyl-CoA + H2O <=> (3S)-3-Hydroxyadipyl-CoA (R06942, EC 4.2.1.17). Catalysed by enoyl-CoA hydratase: MBOE_26770, MBOE_32640, MBOE_45090, MBOE_52110; 3-hydroxyacyl-CoA dehydrogenase / enoyl-CoA hydratase / 3-hydroxybutyryl-CoA epimerase: MBOE_21990, MBOE_57950.
* (3S)-3-Hydroxyadipyl-CoA => 3-Oxoadipyl-CoA. (3S)-3-Hydroxyadipyl-CoA + NAD+ <=> 3-Oxoadipyl-CoA + NADH + H+ (R06941, EC 1.1.1.35). Catalysed by 3-hydroxyacyl-CoA dehydrogenase / enoyl-CoA hydratase / 3-hydroxybutyryl-CoA epimerase: MBOE_21990, MBOE_57950.
* Cyclohexane => Cyclohexanol. Cyclohexane + Oxygen + NADH + H+ <=> Cyclohexanol + NAD+ + H2O (R06945, EC 1.14.15.3). Catalysed by alkane 1-monooxygenase: MBOE_55880.

[Compounds on the reference map, across all species]
Cyclohexanone; Cyclohexylamine; Cyclohexanol; 2-Hydroxycyclohexan-1-one; N-(6-Aminohexanoyl)-6-aminohexanoate; epsilon-Caprolactone; 3-Oxoadipyl-CoA; 6-Aminohexanoate; Cyclohexylsulfamate; 6-Hydroxyhexan-6-olide; trans-1,2-Cyclohexanediol; 1,8-Diazacyclotetradecane-2,9-dione; Adipate semialdehyde; 6-Hydroxyhexanoic acid; Adipate; Cyclohexane-1,2-dione; epsilon-Caprolactam; Cyclohexane; N-Cyclohexylformamide; Cyclohexyl isocyanide; cis-1,2-Cyclohexanediol; Adipyl-CoA; 5-Carboxy-2-pentenoyl-CoA; (3S)-3-Hydroxyadipyl-CoA; [N-(6-Aminohexanoyl)]n; 6-Aminohexanoate cyclic oligomer

[Related pathways]
* Benzoate degradation
